# Sulfur relay system - Fibrobacter succinogenes
KEGG pathway fsu04122
Organism: Fibrobacter succinogenes (Prokaryotes > Bacteria > Fibrobacterota > Fibrobacter)
Projected from a reference pathway through KEGG orthologs, so not all of it need apply to this organism.
Class: Genetic Information Processing > Folding, sorting and degradation

## Interactions and regulation (reference wiring, genes placed by orthology)
  Key: -> activation, -| inhibition, => induced expression, =| repressed expression, --- binding, -+- dissociation, ..> indirect effect, -/- lost interaction, ... state change.
  Fisuc_0446 [iscS] -> Fisuc_0163 [tusA]
  Fisuc_0446 [iscS] -> Fisuc_0165 [moeB]/Fisuc_0170 [moeZR]
  Fisuc_0164 [thiS]/Fisuc_2908 [thiS] -> Fisuc_2909 [thiF]

## Genes
  Fisuc_0446: Cysteine desulfurase [K04487; EC 2.8.1.7]
  Fisuc_0163: SirA family protein [K04085; EC 2.8.1.-]
  Fisuc_1073: tRNA (5-methylaminomethyl-2-thiouridylate)-methyltransferase [K00566; EC 2.8.1.13]
  Fisuc_0865: tRNA (5-methylaminomethyl-2-thiouridylate)-methyltransferase [K00566; EC 2.8.1.13]
  Fisuc_0165: UBA/THIF-type NAD/FAD binding protein [K21029; EC 2.7.7.80]
  Fisuc_0170: thiazole biosynthesis adenylyltransferase ThiF [K21147; EC 2.7.7.80, 2.7.7.-, 2.8.1.11, 2.8.1.-]
  Fisuc_0164: thiamine biosynthesis protein ThiS [K03154]
  Fisuc_2908: thiamine biosynthesis protein ThiS [K03154]
  Fisuc_2909: thiamine biosynthesis protein ThiF [K03148; EC 2.7.7.73]
  Fisuc_0166: Mov34/MPN/PAD-1 family protein [K21140; EC 3.13.1.6]
